One subsystem of 2494701.30 (emmamglass/ProbioticsAndWomensHealth), a genome-scale metabolic model of Enterobacter chengduensis: 18 reactions and 27 genes.
The model file names no subsystems; reactions are grouped by the subsystem or pathway that their identifiers have in BiGG, VMH, KEGG or MetaCyc, so a group may be only a fragment of its pathway.
The model names genes by KEGG entries, such as echg:FY206_12885. These are probably homologs, not this organism's own genes.

1. 3,4-Dihydroxyphenylglycolaldehyde Reductase, EC 1.1.1.1
   3,4-Dihydroxymandelaldehyde + NADH + H+ <-> 3,4-Dihydroxyphenylethyleneglycol + NAD  (cytosol)
   Genes: echg:FY206_12885 or cen:LH86_04125 or ecle:ECNIH2_24470 or echg:FY206_13910 or xom:XOO1325 or echg:FY206_12090 or bpt:Bpet3517 or reh:H16_B1699 or echg:FY206_24120 or trb:HB776_05105 or gfe:Gferi_05060 or reh:H16_B0517

2. 3,4-Dihydroxy-L-Phenylalanine:Oxygen 4,5-Oxidoreductase (Recyclizing), EC 1.13.11.-, 1.13.11.29
   L-Dopa + O2 -> 4-(L-Alanin-3-yl)-2-hydroxy-cis,cis-muconate 6-semialdehyde + H+  (cytosol)
   Genes: echg:FY206_20995 or mtv:RVBD_0781

3. rxn02883, EC 4.2.1.-
   2-Oxohept-3-enedioate + H2O <-> 2,4-Dihydroxyhept-2-enedioate  (cytosol)
   Genes: bpt:Bpet2634 or echg:FY206_03550

4. rxn01203, EC 4.1.2.-
   4-Oxobutanoate + Pyruvate <-> 2,4-Dihydroxyhept-2-enedioate  (cytosol)
   Genes: echg:FY206_03545

5. 2,4-dihydroxyhept-2-enedioate hydro-lyase, EC 4.2.1.-
   2-Hydroxyhepta-2,4-dienedioate + H2O <-> 2,4-Dihydroxyhept-2-enedioate  (cytosol)
   Genes: bpt:Bpet2634 or echg:FY206_03550

6. rxn02885, EC 5.3.2.M1, 5.3.3.-
   2-Oxohept-3-enedioate <-> 2-Hydroxyhepta-2,4-dienedioate  (cytosol)
   Genes: echg:FY206_03570

7. 3-Fumarylpyruvate Fumarylhydrolase, EC 3.7.1.-, 3.7.1.20, 3.7.1.5
   3-Fumarylpyruvate + H2O -> Pyruvate + H+ + Fumarate  (cytosol)
   Genes: pcaf:DSC91_007206 or gao:A2G06_03065

8. 3-Hydroxyphenylacetate,NADH:oxygen oxidoreductase (3-hydroxylating), EC 1.14.13.3, 1.14.14.9
   3-Hydroxyphenylacetate + NADH + O2 + H+ -> H2O + NAD + Homoprotocatechuate  (cytosol)
   Genes: echg:FY206_03530 or echg:FY206_03525

9. 3,4-Dihydroxyphenylacetate:oxygen 2,3-oxidoreductase (decyclizing), EC 1.13.11.15
   Homoprotocatechuate + O2 -> 5-Carboxymethyl-2-hydroxymuconic semialdehyde + H+  (cytosol)
   Genes: echg:FY206_03560

10. 5-carboxymethyl-2-hydroxymuconic-semialdehyde:NAD+ oxidoreductase, EC 1.1.1.312, 1.2.1.45, 1.2.1.60
   H2O + NAD + 5-Carboxymethyl-2-hydroxymuconic semialdehyde <-> NADH + 2 H+ + 5-Carboxymethyl-2-hydroxymuconate  (cytosol)
   Genes: echg:FY206_03565

11. 5-Carboxymethyl-2-Hydroxymuconate Delta2,Delta4-2-Oxo,Delta3-Isomerase, EC 5.3.3.10
   5-Carboxymethyl-2-hydroxymuconate <-> 5-Carboxy-2-oxohept-3-enedioate  (cytosol)
   Genes: echg:FY206_03555

12. 5-Oxopent-3-ene-1,2,5-tricarboxylate carboxy-lyase, EC 4.1.1.68
   H+ + 5-Carboxy-2-oxohept-3-enedioate -> CO2 + 2-Hydroxyhepta-2,4-dienedioate  (cytosol)
   Genes: echg:FY206_03570

13. L Tyrosine Carboxy Lyase Tyramine Forming, EC 4.1.1.25, 4.1.1.28
   H+ + L-Tyrosine -> CO2 + Tyramine  (cytosol)
   Genes: mag:amb2852

14. Tyramine:oxygen oxidoreductase(deaminating)(flavin-containing), EC 1.4.3.21, 1.4.3.4, 1.4.3.6
   Tyramine + H2O + O2 -> 4-Hydroxyphenylacetaldehyde + NH3 + H2O2  (cytosol)
   Genes: echg:FY206_11700

15. 3,4-Dihydroxy-L-Phenylalanine Carboxy-Lyase, EC 4.1.1.25, 4.1.1.28
   H+ + L-Dopa -> Dopamine + CO2  (cytosol)
   Genes: mag:amb2852

16. 4-(2-Aminoethyl)-1,2-benzenediol:oxygen, EC 1.4.3.21, 1.4.3.4, 1.4.3.6
   Dopamine + H2O + O2 -> Protocatechuatealdehyde + NH3 + H2O2  (cytosol)
   Genes: echg:FY206_11700

17. 4-Hydroxyphenylpyruvate:oxygen oxidoreductase (decarboxylating), EC 1.2.3.13
   2 p-hydroxyphenylpyruvate + O2 -> 2 4-Hydroxyphenylacetate + 2 CO2  (cytosol)

18. 4-hydroxyphenylacetate,NADH:oxygen oxidoreductase (3-hydroxylating), EC 1.14.13.3, 1.14.14.9
   4-Hydroxyphenylacetate + NADH + O2 + H+ -> Homoprotocatechuate + H2O + NAD  (cytosol)
   Genes: echg:FY206_03530 or echg:FY206_03525

Genes: echg:FY206_12885, cen:LH86_04125, ecle:ECNIH2_24470, echg:FY206_13910, xom:XOO1325, echg:FY206_12090, bpt:Bpet3517, reh:H16_B1699, echg:FY206_24120, trb:HB776_05105, gfe:Gferi_05060, reh:H16_B0517, echg:FY206_03555, echg:FY206_20995, mtv:RVBD_0781, echg:FY206_03560, echg:FY206_03545, bpt:Bpet2634, echg:FY206_03550, echg:FY206_03570, pcaf:DSC91_007206, gao:A2G06_03065, echg:FY206_03565, echg:FY206_03530, echg:FY206_03525, echg:FY206_11700, mag:amb2852

Subsystem: Tyrosine metabolism